# Cell cycle organisation > mitosis and meiosis > sister chromatid separation > cohesin loading > adherin-recruiting kinase (CDC7)

Organism: Chenopodium quinoa
Source: MapMan bin assignment (PLAZA 5.0)

Genes assigned to this bin (2):
- LOC110730307 (serine/threonine-protein kinase RIM15-like)
- LOC110732409 (uncharacterized LOC110732409)

Identifier: 13.3.4.2.2
Parent bin: Cell cycle organisation > mitosis and meiosis > sister chromatid separation > cohesin loading
